Organism: Bos taurus

Ligands in cell-cell communication lists:
CLCF1: listed by ConnectomeDB2025; inferred from the human pair; PMID 11285233, 11294841
CNTF: listed by ConnectomeDB2025; inferred from the human pair; PMID 16051226, 7810882, 8627290
CRLF1: listed by ConnectomeDB2025; inferred from the human pair; PMID 10966616, 23355913

Receptor: CNTFR